A KEGG organism pathway
Organism: Brenneria goodwinii (Prokaryotes > Bacteria > Enterobacteria > Brenneria)
Projected from a reference pathway through KEGG orthologs, so not all of it need apply to this organism.
Only part of this genome's gene assignments is listed here.

## Reaction sequence 1
(1) beta-D-Glucose 6-phosphate => D-Glucono-1,5-lactone 6-phosphate. beta-D-Glucose 6-phosphate + NADP+ <=> D-Glucono-1,5-lactone 6-phosphate + NADPH + H+ (R02736, EC 1.1.1.363, 1.1.1.49). Catalysed by glucose-6-phosphate 1-dehydrogenase: AWC36_08780. Alternatively: beta-D-Glucose 6-phosphate + NAD+ <=> D-Glucono-1,5-lactone 6-phosphate + NADH + H+ (R10907, EC 1.1.1.363). Catalysed by glucose-6-phosphate 1-dehydrogenase: AWC36_08780.
(2) D-Glucono-1,5-lactone 6-phosphate => 6-Phospho-D-gluconate. D-Glucono-1,5-lactone 6-phosphate + H2O <=> 6-Phospho-D-gluconate (R02035, EC 3.1.1.31). Catalysed by 6-phosphogluconolactonase: AWC36_11720.
(3) 6-Phospho-D-gluconate => D-Ribulose 5-phosphate. 6-Phospho-D-gluconate + NADP+ <=> D-Ribulose 5-phosphate + CO2 + NADPH + H+ (R01528, EC 1.1.1.44). Catalysed by 6-phosphogluconate dehydrogenase: AWC36_11530. Alternatively: 6-Phospho-D-gluconate + NAD+ <=> D-Ribulose 5-phosphate + CO2 + NADH + H+ (R10221, EC 1.1.1.343). Catalysed by 6-phosphogluconate dehydrogenase: AWC36_11530.
(4) D-Ribulose 5-phosphate <=> D-Xylulose 5-phosphate (R01529, EC 5.1.3.1). Catalysed by ribulose-phosphate 3-epimerase: AWC36_20775.
(5) From the product of step 3: D-Ribulose 5-phosphate <=> D-Ribose 5-phosphate. D-Ribose 5-phosphate <=> D-Ribulose 5-phosphate (R01056, EC 5.3.1.6). Catalysed by ribose 5-phosphate isomerase A: AWC36_22305; ribose 5-phosphate isomerase B: AWC36_04295.
(6) D-Ribose 5-phosphate + D-Xylulose 5-phosphate <=> Sedoheptulose 7-phosphate + D-Glyceraldehyde 3-phosphate. Sedoheptulose 7-phosphate + D-Glyceraldehyde 3-phosphate <=> D-Ribose 5-phosphate + D-Xylulose 5-phosphate (R01641, EC 2.2.1.1). Catalysed by transketolase: AWC36_04125, AWC36_04130, AWC36_04305, AWC36_22020.
(7) Sedoheptulose 7-phosphate + D-Glyceraldehyde 3-phosphate <=> D-Erythrose 4-phosphate + D-Fructose 6-phosphate (R08575, EC 2.2.1.2). Catalysed by transaldolase: AWC36_04300, AWC36_22385.
(8) D-Erythrose 4-phosphate + D-Xylulose 5-phosphate <=> D-Fructose 6-phosphate + D-Glyceraldehyde 3-phosphate. D-Fructose 6-phosphate + D-Glyceraldehyde 3-phosphate <=> D-Erythrose 4-phosphate + D-Xylulose 5-phosphate (R01067, EC 2.2.1.1). Catalysed by transketolase: AWC36_04125, AWC36_04130, AWC36_04305, AWC36_22020.
(9) D-Fructose 6-phosphate <=> alpha-D-Glucose 6-phosphate. alpha-D-Glucose 6-phosphate <=> D-Fructose 6-phosphate (R13199, EC 5.3.1.9). Catalysed by glucose-6-phosphate isomerase: pgi (AWC36_21270).
(10) alpha-D-Glucose 6-phosphate <=> beta-D-Glucose 6-phosphate (R02739, EC 5.3.1.9). Catalysed by glucose-6-phosphate isomerase: pgi.

## Reaction sequence 2
(1) beta-D-Glucose 6-phosphate => D-Glucono-1,5-lactone 6-phosphate. Reaction R02736 (AWC36_08780), as in step 1 of reaction sequence 1.
(2) D-Glucono-1,5-lactone 6-phosphate => 6-Phospho-D-gluconate. Reaction R02035 (AWC36_11720), as in step 2 of reaction sequence 1.
(3) 6-Phospho-D-gluconate => 2-Dehydro-3-deoxy-6-phospho-D-gluconate. 6-Phospho-D-gluconate <=> 2-Dehydro-3-deoxy-6-phospho-D-gluconate + H2O (R02036, EC 4.2.1.12). Catalysed by phosphogluconate dehydratase: AWC36_23155.
(4) 2-Dehydro-3-deoxy-6-phospho-D-gluconate <=> D-Glyceraldehyde 3-phosphate + Pyruvate (R05605, EC 4.1.2.14). Catalysed by 2-dehydro-3-deoxyphosphogluconate aldolase / (4S)-4-hydroxy-2-oxoglutarate aldolase: AWC36_08775.

## Reaction sequence 3 (genes listed for only part of it)
(1) D-Ribulose 5-phosphate + Formaldehyde <=> D-arabino-Hex-3-ulose 6-phosphate. Reaction R05338.
(2) D-arabino-Hex-3-ulose 6-phosphate <=> D-Fructose 6-phosphate. Reaction R05339.
(3) D-Fructose 6-phosphate => D-Fructose 1,6-bisphosphate. ATP + D-Fructose 6-phosphate <=> ADP + D-Fructose 1,6-bisphosphate (R00756, EC 2.7.1.11). Catalysed by 6-phosphofructokinase 1: AWC36_17480, AWC36_21715; 6-phosphofructokinase 2: AWC36_14860.
(4) D-Fructose 1,6-bisphosphate <=> D-Glyceraldehyde 3-phosphate. D-Fructose 1,6-bisphosphate <=> Glycerone phosphate + D-Glyceraldehyde 3-phosphate (R01068, EC 4.1.2.13). Catalysed by fructose-bisphosphate aldolase, class II: AWC36_22050; fructose-bisphosphate aldolase, class I: AWC36_02530.

## Further reactions
  D-Ribose 5-phosphate <=> 5-Phospho-alpha-D-ribose 1-diphosphate. ATP + D-Ribose 5-phosphate <=> AMP + 5-Phospho-alpha-D-ribose 1-diphosphate (R01049, EC 2.7.6.1). Catalysed by ribose-phosphate pyrophosphokinase: AWC36_07470.
  2-Dehydro-3-deoxy-D-gluconate => 2-Dehydro-3-deoxy-6-phospho-D-gluconate. ATP + 2-Dehydro-3-deoxy-D-gluconate <=> ADP + 2-Dehydro-3-deoxy-6-phospho-D-gluconate (R01541, EC 2.7.1.45). Catalysed by 2-dehydro-3-deoxygluconokinase: AWC36_10265, AWC36_17775.
  D-Fructose 1,6-bisphosphate => D-Fructose 6-phosphate. D-Fructose 1,6-bisphosphate + H2O <=> D-Fructose 6-phosphate + Orthophosphate (R00762, EC 3.1.3.11). Catalysed by fructose-1,6-bisphosphatase II: AWC36_17435; fructose-1,6-bisphosphatase I: AWC36_21965.
  alpha-D-Glucose 6-phosphate <=> beta-D-Fructose 6-phosphate (R02740, EC 5.3.1.9). Catalysed by glucose-6-phosphate isomerase: pgi.
  D-Gluconic acid => 6-Phospho-D-gluconate. ATP + D-Gluconic acid <=> ADP + 6-Phospho-D-gluconate (R01737, EC 2.7.1.12). Catalysed by gluconokinase: idnK (AWC36_02610), idnK (AWC36_20290), gntK (AWC36_23145).
  D-Gluconic acid <=> 2-Keto-D-gluconic acid. D-Gluconic acid + NADP+ <=> 2-Keto-D-gluconic acid + NADPH + H+ (R01739, EC 1.1.1.215). Catalysed by glyoxylate/hydroxypyruvate/2-ketogluconate reductase: AWC36_10255, AWC36_19160.
  D-Ribose <=> D-Ribose 5-phosphate. ATP + D-Ribose <=> ADP + D-Ribose 5-phosphate (R01051, EC 2.7.1.15). Catalysed by ribokinase: AWC36_09455, AWC36_18305.
  alpha-D-Ribose 1-phosphate <=> D-Ribose 5-phosphate (R01057, EC 5.4.2.2, 5.4.2.7). Catalysed by phosphoglucomutase: AWC36_12015; phosphopentomutase: AWC36_15230.
  2-Deoxy-D-ribose 1-phosphate <=> 2-Deoxy-D-ribose 5-phosphate (R02749, EC 5.4.2.7). Catalysed by phosphopentomutase: AWC36_15230.
  2-Deoxy-D-ribose 5-phosphate <=> D-Glyceraldehyde 3-phosphate. 2-Deoxy-D-ribose 5-phosphate <=> D-Glyceraldehyde 3-phosphate + Acetaldehyde (R01066, EC 4.1.2.4). Catalysed by deoxyribose-phosphate aldolase: AWC36_09460, AWC36_15240.
  Deoxyribose <=> 2-Deoxy-D-ribose 5-phosphate. 2-Deoxy-D-ribose 5-phosphate + ADP <=> Deoxyribose + ATP (R02750, EC 2.7.1.15). Catalysed by ribokinase: AWC36_09455, AWC36_18305.
  D-Glucose => D-Glucono-1,5-lactone. D-Glucose + Ubiquinone <=> D-Glucono-1,5-lactone + Ubiquinol (R06620, EC 1.1.5.2). Catalysed by quinoprotein glucose dehydrogenase: AWC36_10340.

The pathway described above: Pentose phosphate pathway - Brenneria goodwinii
KEGG pathway bgj00030
Class: Metabolism > Carbohydrate metabolism

The pentose phosphate pathway is a process of glucose turnover that produces NADPH as reducing equivalents and pentoses as essential parts of nucleotides. There are two different phases in the pathway. One is irreversible oxidative phase in which glucose-6P is converted to ribulose-5P by oxidative decarboxylation, and NADPH is generated. The other is reversible non-oxidative phase in which phosphorylated sugars are interconverted to generate xylulose-5P, ribulose-5P, and ribose-5P. Phosphoribosyl pyrophosphate (PRPP) formed from ribose-5P is an activated compound used in the biosynthesis of histidine and purine/pyrimidine nucleotides. This pathway map also shows the Entner-Doudoroff pathway where 6-P-gluconate is dehydrated and then cleaved into pyruvate and glyceraldehyde-3P.

## Modules complete in this genome
  Glucuronate degradation, glucuronate => pyruvate + glyceraldehyde-3P (M00061)
  Pentose phosphate pathway (Pentose phosphate cycle) (M00004)
  PRPP biosynthesis, ribose-5P => PRPP (M00005)
  Pentose phosphate pathway, oxidative phase, glucose-6P => ribulose-5P (M00006)
  Pentose phosphate pathway, non-oxidative phase, fructose-6P => ribose-5P (M00007)
  Entner-Doudoroff pathway, glucose-6P => glyceraldehyde-3P + pyruvate (M00008)
  Galacturonate degradation, bacteria, galacturonate => pyruvate + glyceraldehyde-3P (M00631)
